MapMan bin: Carbohydrate metabolism > starch metabolism > biosynthesis > starch synthase activities > starch synthase (SSIII)
Species: Setaria viridis
Database: MapMan bin assignment (PLAZA 5.0)
Identifier: 3.2.2.4.3
Parent bin: Carbohydrate metabolism > starch metabolism > biosynthesis > starch synthase activities

Genes assigned to this bin (3):
- LOC117863422 (starch synthase 3, chloroplastic/amyloplastic)
- LOC117860954 (starch synthase 3, chloroplastic/amyloplastic-like)
- LOC117859765 (starch synthase 3, chloroplastic/amyloplastic)
